Pathway: Nicotinate and nicotinamide metabolism - Cupriavidus malaysiensis
KEGG pathway cup00760
Organism: Cupriavidus malaysiensis (Prokaryotes > Bacteria > Betaproteobacteria > Cupriavidus)
Projected from a reference pathway through KEGG orthologs, so not all of it need apply to this organism.
Class: Metabolism > Metabolism of cofactors and vitamins

NAD biosynthesis, aspartate => quinolinate => NAD (module M00115, complete in this genome):
1. L-Aspartate => Iminoaspartate. L-Aspartate + Oxygen <=> Iminoaspartate + Hydrogen peroxide (R00481, EC 1.4.3.16). Catalysed by L-aspartate oxidase: BKK80_17595. Alternatively: L-Aspartate + NAD+ <=> Iminoaspartate + NADH + H+ (R07410, EC 1.4.1.21). Catalysed by aspartate dehydrogenase: BKK80_21270. Alternatively: L-Aspartate + NADP+ <=> Iminoaspartate + NADPH + H+ (R07407, EC 1.4.1.21). Catalysed by aspartate dehydrogenase: BKK80_21270.
2. Iminoaspartate => Quinolinate. Quinolinate + 2 H2O + Orthophosphate <=> Iminoaspartate + Glycerone phosphate (R04292, EC 2.5.1.72). Catalysed by quinolinate synthase: BKK80_17605.
3. Quinolinate => Nicotinate D-ribonucleotide. Nicotinate D-ribonucleotide + Diphosphate + CO2 <=> Quinolinate + 5-Phospho-alpha-D-ribose 1-diphosphate (R03348, EC 2.4.2.19). Catalysed by nicotinate-nucleotide pyrophosphorylase (carboxylating): BKK80_17600.
4. Nicotinate D-ribonucleotide <=> Deamino-NAD+. ATP + Nicotinate D-ribonucleotide <=> Diphosphate + Deamino-NAD+ (R03005, EC 2.7.7.18). Catalysed by nicotinate-nucleotide adenylyltransferase: BKK80_06605.
5. Deamino-NAD+ => NAD+. ATP + Deamino-NAD+ + L-Glutamine + H2O <=> AMP + Diphosphate + NAD+ + L-Glutamate (R00257, EC 6.3.5.1). Catalysed by NAD+ synthase (glutamine-hydrolysing): BKK80_06185.

Nicotinate degradation, nicotinate => fumarate (module M00622, complete in this genome):
1. Nicotinate => 6-Hydroxynicotinate. Nicotinate + H2O + 2 Ferricytochrome <=> 6-Hydroxynicotinate + 2 Ferrocytochrome + 2 H+ (R09473, EC 1.17.2.1). Catalysed by nicotinate dehydrogenase subunit A: BKK80_06650, BKK80_31590; nicotinate dehydrogenase subunit B: BKK80_06645, BKK80_06680, BKK80_31595.
2. 6-Hydroxynicotinate => 2,5-Dihydroxypyridine. 6-Hydroxynicotinate + NADH + Oxygen + H+ <=> 2,5-Dihydroxypyridine + NAD+ + CO2 + H2O (R08764, EC 1.14.13.114). Catalysed by 6-hydroxynicotinate 3-monooxygenase: BKK80_06655.
3. 2,5-Dihydroxypyridine => N-Formylmaleamic acid. 2,5-Dihydroxypyridine + Oxygen <=> N-Formylmaleamic acid (R09125, EC 1.13.11.9). Catalysed by 2,5-dihydroxypyridine 5,6-dioxygenase: BKK80_06670, BKK80_16605.
4. N-Formylmaleamic acid => Maleamate. N-Formylmaleamic acid + H2O <=> Maleamate + Formate (R09126, EC 3.5.1.106). Catalysed by N-formylmaleamate deformylase: BKK80_06665.
5. Maleamate => Maleic acid. Maleic acid + Ammonia <=> Maleamate + H2O (R03540, EC 3.5.1.107). Catalysed by maleamate amidohydrolase: BKK80_06675.
6. Maleic acid <=> Fumarate (R01087, EC 5.2.1.1). Catalysed by maleate isomerase: BKK80_02105, BKK80_06660, BKK80_21370.

Further reactions:
  Succinate semialdehyde => Succinate. Succinate semialdehyde + NAD+ + H2O <=> Succinate + NADH + H+ (R00713, EC 1.2.1.16). Catalysed by succinate-semialdehyde dehydrogenase / glutarate-semialdehyde dehydrogenase: BKK80_32170, BKK80_22255, gabD (BKK80_24475), gabD (BKK80_31540), gabD (BKK80_20950), gabD (BKK80_19940).
  Succinate semialdehyde => Succinate. Succinate semialdehyde + NADP+ + H2O <=> Succinate + NADPH + H+ (R00714, EC 1.2.1.16, 1.2.1.79). Catalysed by succinate-semialdehyde dehydrogenase / glutarate-semialdehyde dehydrogenase: BKK80_32170, BKK80_22255, gabD.
  Nicotinate D-ribonucleotide <=> Nicotinate. Nicotinate D-ribonucleotide + Diphosphate + ADP + Orthophosphate <=> Nicotinate + 5-Phospho-alpha-D-ribose 1-diphosphate + ATP + H2O + H+ (R01724, EC 6.3.4.21). Catalysed by nicotinate phosphoribosyltransferase: BKK80_15705.
  Nicotinate D-ribonucleotide => Nicotinate D-ribonucleoside. Nicotinate D-ribonucleotide + H2O <=> Nicotinate D-ribonucleoside + Orthophosphate (R03346, EC 3.1.3.5). Catalysed by 5'-nucleotidase: BKK80_31190; 5'/3'-nucleotidase: BKK80_14840; 5'-nucleotidase / UDP-sugar diphosphatase: BKK80_33110.
  Nicotinamide => Nicotinate. Nicotinamide + H2O <=> Nicotinate + Ammonia (R01268, EC 3.5.1.19). Catalysed by nicotinamidase/pyrazinamidase: BKK80_11485.
  Nicotinamide D-ribonucleotide <=> NAD+. ATP + Nicotinamide D-ribonucleotide <=> Diphosphate + NAD+ (R00137, EC 2.7.7.18). Catalysed by nicotinate-nucleotide adenylyltransferase: BKK80_06605.
  NAD+ => NADP+. ATP + NAD+ <=> ADP + NADP+ (R00104, EC 2.7.1.23). Catalysed by NAD+ kinase: BKK80_07830.
  NAD+ => Nicotinamide. NAD+ + Histone N6-acetyl-L-lysine + H2O <=> Nicotinamide + Histone-L-lysine + O-Acetyl-ADP-ribose + H+ (R10633, EC 2.3.1.286). Catalysed by NAD-dependent protein deacetylase/lipoamidase: BKK80_14685.
  NAD+ => Nicotinamide. NAD+ + Protein N6-acetyl-L-lysine + H2O <=> Nicotinamide + Protein lysine + O-Acetyl-ADP-ribose + H+ (R10634, EC 2.3.1.286). Catalysed by NAD-dependent protein deacetylase/lipoamidase: BKK80_14685.
  NAD+ <=> NADP+. NADPH + NAD+ + H+ <=> NADP+ + NADH + H+ (R13176, EC 7.1.1.1). Catalysed by proton-translocating NAD(P)+ transhydrogenase subunit alpha: BKK80_18050, BKK80_18060; proton-translocating NAD(P)+ transhydrogenase subunit beta: BKK80_18065.
  Nicotinamide D-ribonucleotide => Nicotinate D-ribonucleotide. Nicotinamide D-ribonucleotide + H2O <=> Nicotinate D-ribonucleotide + Ammonia (R02322, EC 3.5.1.42). Catalysed by nicotinamide-nucleotide amidase: BKK80_18185.
  Nicotinamide D-ribonucleotide => Nicotinamide-beta-riboside. Nicotinamide D-ribonucleotide + H2O <=> Nicotinamide-beta-riboside + Orthophosphate (R02323, EC 3.1.3.5). Catalysed by 5'-nucleotidase: BKK80_31190; 5'/3'-nucleotidase: BKK80_14840; 5'-nucleotidase / UDP-sugar diphosphatase: BKK80_33110.

Compounds on the reference map, across all species:
NAD+; NADP+; Pyruvate; Succinate; L-Aspartate; Glycerone phosphate; Fumarate; Nicotinamide; Propanoate; Succinate semialdehyde; Nicotinate; 4-Aminobutanoate; Nicotinamide D-ribonucleotide; Nicotine; Deamino-NAD+; 2,3-Dimethylmaleate; 6-Hydroxynicotinate; (S)-6-Hydroxynicotine; 2,5-Dihydroxypyridine; Nicotinate D-ribonucleotide; 6-Hydroxypseudooxynicotine; Maleic acid; Maleamate; Methylitaconate; 1-Methylnicotinamide; 2-Methyleneglutarate; (R)-6-Hydroxynicotine; 2,6-Dihydroxypyridine; Nicotinamide-beta-riboside; 2,3,6-Trihydroxypyridine; (2R,3S)-2,3-Dimethylmalate; Quinolinate; 6-Oxo-1,4,5,6-tetrahydronicotinate; Nicotinurate; Iminoaspartate; Nicotinate D-ribonucleoside; N1-Methyl-2-pyridone-5-carboxamide; N1-Methyl-4-pyridone-5-carboxamide; 1-Methylpyrrolinium; 2,6-Dihydroxynicotinate; 2,6-Dihydroxypseudooxynicotine; 4-Methylaminobutyrate; 2,6-Dihydroxy-N-methylmyosmine; Blue pigment; 2-Formylglutarate; (R)-Nicotine; (S)-2-(Hydroxymethyl)glutarate; N-Formylmaleamic acid; 4-Oxo-1-(3-pyridyl)-1-butanone; 3-Succinoylpyridine; 6-Hydroxy-3-succinoylpyridine; Pseudooxynicotine; 3,3'-Bipyridine-2,2',5,5',6,6'-hexol; 5-(N-Methyl-4,5-dihydro-1H-pyrrol-2-yl)pyridin-2-ol; N-Methylmyosmine

Modules complete in this genome:
  NAD biosynthesis, aspartate => quinolinate => NAD (M00115)
  Nicotinate degradation, nicotinate => fumarate (M00622)

Related pathways:
  Citrate cycle (TCA cycle); Alanine, aspartate and glutamate metabolism; Tryptophan metabolism; Pyruvate metabolism; C5-Branched dibasic acid metabolism
